kaempferol glycoside biosynthesis (Arabidopsis)

Organism: Zea mays CML52
Source: MaizeGDB_E2P2_CML52 E2P2 pathway table (computationally predicted pathway/genome database)

Identifier: PWY-5320
Pathway class: Flavonol Biosynthesis
Linked pathways: kaempferol -> flavonol biosynthesis
Evidence in the reference record: experimental
References: PMID 17314094, 12900416, 14697269, 16794327, 15352060, 10973093, 11469580, 16214386, 11960739, 16395586, 9112784, 8528278, 16939316, 10514319, 16097445, 16176136

Summary (from the reference record of this pathway):
General background: Flavonole such as kaempferol (this pathway) and quercetin and their glucosidic derivatives (compare quercetin glycoside biosynthesis (Arabidopsis)) are the major flavonoids found in Arabidopsis thaliana [PMID 10514319] [PMID 16939316]. Metabolic mutants of Arabidopsis were found to express a different profile of flavonols emphasizing the value of metabolic profiling for the exploration of the underlying pathways. The third main flavonol, myricetin bearing three hydroxyl groups on the flavonoid B-ring has not been discovered in Arabidopsis indicating that the corresponding biosynthetic branch does not operate in this plant [PMID 8528278]. The occurrence of the two main flavonols kaempferol and quercetin is predominant in different tissues. Quercetin appears to be the main flavonoid in seeds and kaempferol is more prominent in flowers of Arabidopsis [PMID 9112784] [PMID 8528278]. Beside the glycosylated monomeric flavonols, dimers and oligomers of flavonols have been identified in Arabidopsis which again accumulate in a spatially and temporally controlled manner that is dependent of seed development and maturation of seeds [PMID 16395586]. The biological function of flavonoids including flavonols such as UV-protection, defense and resistance against biological and non-biological agents and interacting with plant hormones [PMID 11960739] has been investigated in depth. However, flavonols also have a significant impact on human health as that they are an important component of the daily diet. Flavonols are involved in the prevention of cancer and cardiovascular diseases that have attracted researchers to reveal the causal molecular principles (e.g. [PMID 16176136] [PMID 16097445]. About the pathway: Glycosylation is one of the most widespread modifications of plant secondary metabolites that can alter properties and functions of the modified compound [PMID 16214386]. The variety of glycosyltransferases and their substrate specificity is impressive and has been reviewed in several papers [PMID 11469580] [PMID 10973093]. 120 putative UDP-glucose: glycosyltransferases alone have been predicted from the genome of Arabidopsis but for only a few their molecular function has been verified experimentally[PMID 16214386]. The glycosyltransferases acting in Arabidopsis thaliana have been demonstrated to preferentially transport sugars to the 3-OH and 7-OH position of the C and the A-ring of the flavonol, respectively. The regioselectivity of 91 recombinant glycosyltransferase enzymes in Arabidopsis has been investigated displaying the in vitro range of monoglucosylated (3-O-, 7-O-, 3'-O-, 4'-O-monoglucosides) and diglucosylated (3,7-di-O-glucoside, 7,3'-di-O-glucoside) flavonols [PMID 15352060]. The enzymes catalyzing the 3-O and 7-O-glucosylation have been purified from Arabidopsis [PMID 16794327] [PMID 14697269]. Quercetin and kaempferol-3-rhamnoside [PMID 12900416] as well as their 7-O-rhamnosylated derivatives [PMID 17314094] are the most abundant flavonols reported and the corresponding enzymes have been purified and characterized via functional genomic approaches just recently. The kaempferol biosynthesis as displayed reflects the currently known enzymatic steps and the results of metabolic profiling [PMID 16939316] [PMID 16395586] but some of the enzymes catalyzing the formation of the gentiobioside or the prevalent kaempferol 3-O-rhamnoside-7-O-rhamnoside remain to be characterized.

Steps:
1. UDP-α-D-glucose + kaempferol => kaempferol-3-glucoside + UDP + H+ (EC 2.4.1.91; RXN1F-461)
   enzyme: flavonol 3-O-glucosyltransferase, encoded by Zm00019ab056330, Zm00019ab056380, Zm00019ab066400, Zm00019ab069030, Zm00019ab074460, Zm00019ab095160, Zm00019ab095780, Zm00019ab095830, Zm00019ab162750, Zm00019ab189200, Zm00019ab204720, Zm00019ab230500, Zm00019ab236460, Zm00019ab238800, Zm00019ab292350, Zm00019ab292360, Zm00019ab372750, Zm00019ab372760, Zm00019ab372810, Zm00019ab418510, Zm00019ab418520, Zm00019ab426600, Zm00019ab428340, Zm00019ab428350, Zm00019ab429690
2. UDP-α-D-glucose + kaempferol-3-glucoside => H+ + kaempferol 3-O-β-D-glucosyl-(1->2)-glucoside + UDP (EC 2.4.1.239; RXN-8289)
   no enzyme is linked to this step in the database
3. kaempferol 3-O-β-D-glucosyl-(1->2)-glucoside + UDP-β-L-rhamnose => kaempferol 3-O-rhamnosyl(1->2)glucoside-7-O-rhamnoside + UDP (EC 2.4.1; RXN-14009)
   no enzyme is linked to this step in the database
4. kaempferol-3-glucoside + UDP-α-D-glucose => kaempferol-3-gentiobioside + UDP (EC 2.4.1; RXN-13830)
   no enzyme is linked to this step in the database
   follows step 1
5. kaempferol-3-gentiobioside + UDP-β-L-rhamnose => H+ + kaempferol-3-O-gentiobioside-7-O-rhamnoside + UDP (EC 2.4.1; RXN-14008)
   no enzyme is linked to this step in the database
6. UDP-α-D-glucose + kaempferol-3-glucoside => kaempferol 3,7-O-diglucoside + UDP (EC 2.4.1; RXN-8270)
   no enzyme is linked to this step in the database
   follows step 1
7. kaempferol + UDP-β-L-rhamnose => H+ + kaempferol-3-rhamnoside + UDP (EC 2.4.1; RXN1F-474)
   no enzyme is linked to this step in the database
8. UDP-α-D-glucose + kaempferol-3-rhamnoside => kaempferol 3-O-rhamnoside-7-O-glucoside + UDP (EC 2.4.1; RXN-8266)
   no enzyme is linked to this step in the database
9. kaempferol-3-rhamnoside + UDP-β-L-rhamnose => kaempferol-3-rhamnoside-7-rhamnoside + UDP (EC 2.4.1; RXN1F-475)
   no enzyme is linked to this step in the database
   follows step 7
10. kaempferol-3-glucoside + UDP-β-L-rhamnose => kaempferol-3-glucoside-7-rhamnoside + UDP (EC 2.4.1; RXN1F-443)
   no enzyme is linked to this step in the database
   follows step 1
11. UDP-α-D-glucose + kaempferol => H+ + kaempferol 7-O-glucoside + UDP (EC 2.4.1.237; RXN-8263)
   no enzyme is linked to this step in the database

Genes (25): Zm00019ab056330, Zm00019ab056380, Zm00019ab066400, Zm00019ab069030, Zm00019ab074460, Zm00019ab095160, Zm00019ab095780, Zm00019ab095830, Zm00019ab162750, Zm00019ab189200, Zm00019ab204720, Zm00019ab230500, Zm00019ab236460, Zm00019ab238800, Zm00019ab292350, Zm00019ab292360, Zm00019ab372750, Zm00019ab372760, Zm00019ab372810, Zm00019ab418510, Zm00019ab418520, Zm00019ab426600, Zm00019ab428340, Zm00019ab428350, Zm00019ab429690
